Organism: Dyella japonica A8. Proteins placed by automatic annotation (unreviewed entries).

Sub-pathway: FAD from FMN
Step 1 of 1: FAD synthase (EC 2.7.7.2); riboflavin kinase (EC 2.7.1.26). Genes: HY57_17445 (A0A075K9L7)
  FMN + ATP + H(+) = FAD + diphosphate [RHEA:17237]
  riboflavin + ATP = FMN + ADP + H(+) [RHEA:14357]

Pathway: FAD biosynthesis (cofactor biosynthesis) in Dyella japonica A8.
